Prephenate biosynthesis in Candidatus Galacturonatibacter soehngenii

Class: Metabolic intermediate biosynthesis. Proteins placed by automatic annotation (unreviewed entries).

Sub-pathway: prephenate from chorismate
Step 1 of 1: chorismate mutase (EC 5.4.99.5); prephenate dehydratase (EC 4.2.1.51). Genes: pheA (F7O84_06090, A0A7V7QMK6)
  chorismate = prephenate [RHEA:13897]
  prephenate + H(+) = 3-phenylpyruvate + CO2 + H2O [RHEA:21648]
